Organism: Sinorhizobium terangae. Proteins placed by automatic annotation (unreviewed entries).

Sub-pathway: GMP from XMP (L-Gln route)
Step 1 of 1: GMP synthase (glutamine-hydrolyzing) (EC 6.3.5.2). Genes: guaA (GHK62_29735, A0A6N7LNE4)
  XMP + L-glutamine + ATP + H2O = GMP + L-glutamate + AMP + diphosphate + 2 H(+) [RHEA:11680]

Pathway: GMP biosynthesis (purine metabolism) in Sinorhizobium terangae.
